# Oropetium_20150105_05510 targets

Organism: Oropetium thomaeum
Source: PlantRegMap
Method: promoter scan with the factor's binding motif, no further support

Genes with the motif in their promoter (186):
Oropetium_20150105_02779, Oropetium_20150105_26441, Oropetium_20150105_00769, Oropetium_20150105_14784, Oropetium_20150105_23563, Oropetium_20150105_21910, Oropetium_20150105_03193, Oropetium_20150105_18047, Oropetium_20150105_16599, Oropetium_20150105_09507, Oropetium_20150105_02959, Oropetium_20150105_15526, Oropetium_20150105_00524, Oropetium_20150105_22329, Oropetium_20150105_05849, Oropetium_20150105_00840, Oropetium_20150105_02918, Oropetium_20150105_02342, Oropetium_20150105_22831, Oropetium_20150105_14187, Oropetium_20150105_11746, Oropetium_20150105_23536, Oropetium_20150105_08991, Oropetium_20150105_24852, Oropetium_20150105_11245,
Oropetium_20150105_17323, Oropetium_20150105_09500, Oropetium_20150105_24395, Oropetium_20150105_10990, Oropetium_20150105_17262, Oropetium_20150105_15479, Oropetium_20150105_11298, Oropetium_20150105_18038, Oropetium_20150105_19060, Oropetium_20150105_23264, Oropetium_20150105_05665, Oropetium_20150105_00841, Oropetium_20150105_11560, Oropetium_20150105_03136, Oropetium_20150105_24427, Oropetium_20150105_07070, Oropetium_20150105_14790, Oropetium_20150105_10231, Oropetium_20150105_01515, Oropetium_20150105_09875, Oropetium_20150105_08636, Oropetium_20150105_24937, Oropetium_20150105_21412, Oropetium_20150105_08855, Oropetium_20150105_27379,
Oropetium_20150105_17577, Oropetium_20150105_01996, Oropetium_20150105_18468, Oropetium_20150105_24243, Oropetium_20150105_09978, Oropetium_20150105_18449, Oropetium_20150105_27027, Oropetium_20150105_16347, Oropetium_20150105_12933, Oropetium_20150105_20758, Oropetium_20150105_17769, Oropetium_20150105_11866, Oropetium_20150105_27412, Oropetium_20150105_22014, Oropetium_20150105_04342, Oropetium_20150105_00015, Oropetium_20150105_24701, Oropetium_20150105_19467, Oropetium_20150105_05417, Oropetium_20150105_09236, Oropetium_20150105_01935, Oropetium_20150105_27936, Oropetium_20150105_20153, Oropetium_20150105_00780, Oropetium_20150105_19602,
Oropetium_20150105_21765, Oropetium_20150105_14785, Oropetium_20150105_17175, Oropetium_20150105_06888, Oropetium_20150105_05924, Oropetium_20150105_25401, Oropetium_20150105_18864, Oropetium_20150105_16168, Oropetium_20150105_19275, Oropetium_20150105_13882, Oropetium_20150105_09104, Oropetium_20150105_08083, Oropetium_20150105_10230, Oropetium_20150105_21668, Oropetium_20150105_17345, Oropetium_20150105_16473, Oropetium_20150105_11904, Oropetium_20150105_03516, Oropetium_20150105_08713, Oropetium_20150105_27496, Oropetium_20150105_20211, Oropetium_20150105_01964, Oropetium_20150105_00944, Oropetium_20150105_08908, Oropetium_20150105_03718,
Oropetium_20150105_14803, Oropetium_20150105_24783, Oropetium_20150105_18168, Oropetium_20150105_19951, Oropetium_20150105_12316, Oropetium_20150105_15524, Oropetium_20150105_27433, Oropetium_20150105_00768, Oropetium_20150105_26049, Oropetium_20150105_00261, Oropetium_20150105_06670, Oropetium_20150105_23437, Oropetium_20150105_06160, Oropetium_20150105_02949, Oropetium_20150105_07860, Oropetium_20150105_23974, Oropetium_20150105_01920, Oropetium_20150105_21747, Oropetium_20150105_13984, Oropetium_20150105_01030, Oropetium_20150105_12625, Oropetium_20150105_15860, Oropetium_20150105_14918, Oropetium_20150105_24331, Oropetium_20150105_22832,
Oropetium_20150105_21689, Oropetium_20150105_05248, Oropetium_20150105_13126, Oropetium_20150105_26419, Oropetium_20150105_25166, Oropetium_20150105_28265, Oropetium_20150105_15035, Oropetium_20150105_11260, Oropetium_20150105_15123, Oropetium_20150105_23864, Oropetium_20150105_15154, Oropetium_20150105_14628, Oropetium_20150105_13757, Oropetium_20150105_05303, Oropetium_20150105_09357, Oropetium_20150105_18835, Oropetium_20150105_16487, Oropetium_20150105_05119, Oropetium_20150105_04721, Oropetium_20150105_03834, Oropetium_20150105_07048, Oropetium_20150105_15194, Oropetium_20150105_13152, Oropetium_20150105_19909, Oropetium_20150105_27673,
Oropetium_20150105_21470, Oropetium_20150105_10067, Oropetium_20150105_22063, Oropetium_20150105_25792, Oropetium_20150105_03835, Oropetium_20150105_07796, Oropetium_20150105_06542, Oropetium_20150105_05117, Oropetium_20150105_11055, Oropetium_20150105_09253, Oropetium_20150105_12081, Oropetium_20150105_26465, Oropetium_20150105_28337, Oropetium_20150105_26392, Oropetium_20150105_16299, Oropetium_20150105_20476, Oropetium_20150105_12999, Oropetium_20150105_21540, Oropetium_20150105_27768, Oropetium_20150105_22010, Oropetium_20150105_22558, Oropetium_20150105_25719, Oropetium_20150105_26285, Oropetium_20150105_12257, Oropetium_20150105_19470,
Oropetium_20150105_23463, Oropetium_20150105_16169, Oropetium_20150105_20894, Oropetium_20150105_11857, Oropetium_20150105_05860, Oropetium_20150105_02445, Oropetium_20150105_07379, Oropetium_20150105_03400, Oropetium_20150105_15040, Oropetium_20150105_00917, Oropetium_20150105_15258
